Cytoskeleton organisation > microfilament network > actin polymerisation > fimbrin actin-crosslinking factor
Brassica rapa, MapMan bin assignment (PLAZA 5.0)

Identifier: 20.2.2.4
Parent bin: Cytoskeleton organisation > microfilament network > actin polymerisation

Genes assigned to this bin (6):
- BraA03t10708Z
- BraA04t16651Z
- BraA01t01751Z
- BraA09t36087Z
- BraA08t32986Z
- BraA09t36949Z
